Organism: Calonectris borealis. Proteins placed by automatic annotation (unreviewed entries).

Sub-pathway: D-fructose 6-phosphate from N-acetylneuraminate
Step 4 of 5: N-acetylglucosamine-6-phosphate deacetylase (EC 3.5.1.25). Genes: Amdhd2 (CALBOR_R05085, A0A7L3XSC1)
  N-acetyl-D-glucosamine 6-phosphate + H2O = D-glucosamine 6-phosphate + acetate [RHEA:22936]

Pathway: N-acetylneuraminate degradation (amino-sugar metabolism) in Calonectris borealis.
